# Teichoic acid biosynthesis - Frigoribacterium sp. NBH87
KEGG pathway frn00552
Organism: Frigoribacterium sp. NBH87 (Prokaryotes > Bacteria > Actinomycetota > Frigoribacterium)
Projected from a reference pathway through KEGG orthologs, so not all of it need apply to this organism.
Class: Metabolism > Glycan biosynthesis and metabolism

[Reactions]
- di-trans,poly-cis-Undecaprenyl diphosphate => di-trans,poly-cis-Undecaprenyl phosphate. di-trans,poly-cis-Undecaprenyl diphosphate + H2O <=> di-trans,poly-cis-Undecaprenyl phosphate + Orthophosphate (R05627, EC 3.6.1.27). Catalysed by undecaprenyl-diphosphatase: F1C15_02205.
- UDP-N-acetyl-D-glucosamine + di-trans,poly-cis-Undecaprenyl phosphate => N-Acetyl-alpha-D-glucosaminyl-diphospho-ditrans,octacis-undecaprenol. UDP-N-acetyl-D-glucosamine + di-trans,poly-cis-Undecaprenyl phosphate <=> N-Acetyl-alpha-D-glucosaminyl-diphospho-ditrans,octacis-undecaprenol + UMP (R12859, EC 2.7.8.33). Catalysed by UDP-GlcNAc:undecaprenyl-phosphate/decaprenyl-phosphate GlcNAc-1-phosphate transferase: F1C15_15425.
- N-Acetyl-alpha-D-glucosaminyl-diphospho-ditrans,octacis-undecaprenol + UDP-N-acetyl-D-mannosamine => N-Acetyl-beta-D-mannosaminyl-(1->4)-N-acetyl-alpha-D-glucosaminyl-diphospho-ditrans,octacis-undecaprenol. UDP-N-acetyl-D-mannosamine + N-Acetyl-alpha-D-glucosaminyl-diphospho-ditrans,octacis-undecaprenol <=> N-Acetyl-beta-D-mannosaminyl-(1->4)-N-acetyl-alpha-D-glucosaminyl-diphospho-ditrans,octacis-undecaprenol + UDP (R06129, EC 2.4.1.187). Catalysed by N-acetylglucosaminyldiphosphoundecaprenol N-acetyl-beta-D-mannosaminyltransferase: F1C15_06040.

[Other genes on the map]
- F1C15_14085: LytR family transcriptional regulator [K01005; EC 2.7.8.-]
